Organism: Arabidopsis thaliana
Source: MapMan bin assignment (PLAZA 5.0)

Genes assigned to this bin (2):
- NHX8 (Na+/H+ exchanger 8)
- SOS1 (sodium proton exchanger, putative (NHX7) (SOS1))

MapMan bin: Solute transport > carrier-mediated transport > CPA superfamily > CPA-1 family > proton:lithium/sodium cation antiporter (SOS1)
Identifier: 24.2.8.1.2
Parent bin: Solute transport > carrier-mediated transport > CPA superfamily > CPA-1 family
